Pathway: Pantothenate and CoA biosynthesis - Lelliottia jeotgali
KEGG pathway lef00770
Organism: Lelliottia jeotgali (Prokaryotes > Bacteria > Enterobacteria > Lelliottia)
Genes are placed on KEGG's reference pathway by orthology. The organism may not use every step.
Class: Metabolism > Metabolism of cofactors and vitamins

Pantothenate biosynthesis, valine/L-aspartate => pantothenate (module M00119, complete in this genome):
1. L-Valine <=> 3-Methyl-2-oxobutanoic acid. L-Valine + 2-Oxoglutarate <=> 3-Methyl-2-oxobutanoic acid + L-Glutamate (R01214, EC 2.6.1.42). Catalysed by branched-chain amino acid aminotransferase: LJPFL01_4132.
2. 3-Methyl-2-oxobutanoic acid => 2-Dehydropantoate. 5,10-Methylenetetrahydrofolate + 3-Methyl-2-oxobutanoic acid + H2O <=> Tetrahydrofolate + 2-Dehydropantoate (R01226, EC 2.1.2.11). Catalysed by 3-methyl-2-oxobutanoate hydroxymethyltransferase: LJPFL01_0770.
3. 2-Dehydropantoate <=> (R)-Pantoate. (R)-Pantoate + NADP+ <=> 2-Dehydropantoate + NADPH + H+ (R02472, EC 1.1.1.169). Catalysed by 2-dehydropantoate 2-reductase: LJPFL01_0974, LJPFL01_2386.
4. New starting compound: L-Aspartate => beta-Alanine. L-Aspartate <=> beta-Alanine + CO2 (R00489, EC 4.1.1.11). Catalysed by aspartate 1-decarboxylase: LJPFL01_0768.
5. (R)-Pantoate + beta-Alanine => Pantothenate. ATP + (R)-Pantoate + beta-Alanine <=> AMP + Diphosphate + Pantothenate (R02473, EC 6.3.2.1). Catalysed by pantoate--beta-alanine ligase: LJPFL01_0769.

Coenzyme A biosynthesis, pantothenate => CoA (module M00120, complete in this genome):
1. Pantothenate => D-4'-Phosphopantothenate. ATP + Pantothenate <=> ADP + D-4'-Phosphopantothenate (R03018, EC 2.7.1.33). Catalysed by type I pantothenate kinase: LJPFL01_0189.
2. D-4'-Phosphopantothenate => (R)-4'-Phosphopantothenoyl-L-cysteine. CTP + D-4'-Phosphopantothenate + L-Cysteine <=> CMP + Diphosphate + (R)-4'-Phosphopantothenoyl-L-cysteine (R04231, EC 6.3.2.5). Catalysed by phosphopantothenoylcysteine decarboxylase / phosphopantothenate---cysteine ligase: LJPFL01_0092.
3. (R)-4'-Phosphopantothenoyl-L-cysteine => Pantetheine 4'-phosphate. (R)-4'-Phosphopantothenoyl-L-cysteine <=> Pantetheine 4'-phosphate + CO2 (R03269, EC 4.1.1.36). Catalysed by phosphopantothenoylcysteine decarboxylase / phosphopantothenate---cysteine ligase: LJPFL01_0092.
4. Pantetheine 4'-phosphate <=> Dephospho-CoA. ATP + Pantetheine 4'-phosphate <=> Diphosphate + Dephospho-CoA (R03035, EC 2.7.7.3). Catalysed by pantetheine-phosphate adenylyltransferase: LJPFL01_0097.
5. Dephospho-CoA => CoA. ATP + Dephospho-CoA <=> ADP + CoA (R00130, EC 2.7.1.24). Catalysed by dephospho-CoA kinase: LJPFL01_0738.

Further reactions:
3-Aminopropanal => beta-Alanine. 3-Aminopropanal + NAD+ + H2O <=> beta-Alanine + NADH + H+ (R00904, EC 1.2.1.3). Catalysed by aldehyde dehydrogenase (NAD+): LJPFL01_0571.
Pantetheine 4'-phosphate <=> Dephospho-CoA. Dephospho-CoA + H2O <=> Pantetheine 4'-phosphate + AMP (R03036, EC 3.6.1.9). Catalysed by nucleoside triphosphate diphosphatase: LJPFL01_3295.
CoA + Apo-[acyl-carrier protein] => Acyl-carrier protein + Adenosine 3',5'-bisphosphate. CoA + Apo-[acyl-carrier protein] <=> Adenosine 3',5'-bisphosphate + Acyl-carrier protein (R01625, EC 2.7.8.7, 2.7.8.-). Catalysed by holo-[acyl-carrier protein] synthase: LJPFL01_3104; enterobactin synthetase component D / holo-[acyl-carrier protein] synthase: LJPFL01_1156; 4'-phosphopantetheinyl transferase: LJPFL01_4004.
Acyl-carrier protein => Pantetheine 4'-phosphate + Apo-[acyl-carrier protein]. Acyl-carrier protein + H2O <=> Pantetheine 4'-phosphate + Apo-[acyl-carrier protein] (R01623, EC 3.1.4.14). Catalysed by acyl carrier protein phosphodiesterase: LJPFL01_0950.
Pyruvate => (S)-2-Acetolactate. (S)-2-Acetolactate + CO2 <=> 2 Pyruvate (R00226, EC 2.2.1.6). Catalysed by acetolactate synthase I/II/III large subunit: LJPFL01_0028, LJPFL01_0714, LJPFL01_4134; acetolactate synthase I/III small subunit: LJPFL01_0029, LJPFL01_0715; acetolactate synthase II small subunit: LJPFL01_4133.
(S)-2-Acetolactate => (R)-2,3-Dihydroxy-3-methylbutanoate. (R)-2,3-Dihydroxy-3-methylbutanoate + NADP+ <=> (S)-2-Acetolactate + NADPH + H+ (R04439, EC 1.1.1.86). Catalysed by ketol-acid reductoisomerase: LJPFL01_4128.
(R)-2,3-Dihydroxy-3-methylbutanoate => 3-Methyl-2-oxobutanoic acid. (R)-2,3-Dihydroxy-3-methylbutanoate <=> 3-Methyl-2-oxobutanoic acid + H2O (R04441, EC 4.2.1.9). Catalysed by dihydroxy-acid dehydratase: LJPFL01_4131.
3-Ureidopropionate => beta-Alanine. 3-Ureidopropionate + H2O <=> beta-Alanine + CO2 + Ammonia (R00905, EC 3.5.1.6). Catalysed by beta-ureidopropionase / N-carbamoyl-L-amino-acid hydrolase: LJPFL01_2145.
Pantetheine => Pantetheine 4'-phosphate. ATP + Pantetheine <=> ADP + Pantetheine 4'-phosphate (R02971, EC 2.7.1.33). Catalysed by type I pantothenate kinase: LJPFL01_0189.
N-((R)-Pantothenoyl)-L-cysteine => (R)-4'-Phosphopantothenoyl-L-cysteine. ATP + N-((R)-Pantothenoyl)-L-cysteine <=> ADP + (R)-4'-Phosphopantothenoyl-L-cysteine (R04391, EC 2.7.1.33). Catalysed by type I pantothenate kinase: LJPFL01_0189.

Other genes on the map:
/: holo-[acyl-carrier protein] synthase [EC:6.3.2.14 2.7.8.7]

Compounds on the reference map, across all species:
CoA; Pyruvate; L-Aspartate; Adenosine 3',5'-bisphosphate; L-Cysteine; beta-Alanine; Uracil; 3-Methyl-2-oxobutanoic acid; L-Valine; Acyl-carrier protein; 5,6-Dihydrouracil; (R)-Pantoate; Spermine; Pantetheine; Pantothenate; Dephospho-CoA; 2-Dehydropantoate; (R)-4-Dehydropantoate; (R)-3,3-Dimethylmalate; Pantetheine 4'-phosphate; 3-Ureidopropionate; D-4'-Phosphopantothenate; Apo-[acyl-carrier protein]; N-((R)-Pantothenoyl)-L-cysteine; (R)-2,3-Dihydroxy-3-methylbutanoate; (R)-4'-Phosphopantothenoyl-L-cysteine; 3-Aminopropanal; Pantothenol; (S)-2-Acetolactate; (R)-4-Phosphopantoate

Modules complete in this genome:
Valine/isoleucine biosynthesis, pyruvate => valine / 2-oxobutanoate => isoleucine (M00019)
Pantothenate biosynthesis, valine/L-aspartate => pantothenate (M00119)
Coenzyme A biosynthesis, pantothenate => CoA (M00120)

Related pathways:
Glycolysis / Gluconeogenesis; Pyrimidine metabolism; Alanine, aspartate and glutamate metabolism; Cysteine and methionine metabolism; Arginine and proline metabolism; beta-Alanine metabolism; Propanoate metabolism
